Organism: Brevibacterium aurantiacum. Proteins placed by automatic annotation (unreviewed entries).

Sub-pathway: UDP from UMP (UMPK route)
Step 1 of 1: UMP kinase (EC 2.7.4.22). Genes: pyrH (BAUR9175_01088, A0A1D7W5K0), pyrH (FO013_10520, A0A556CF55)
  UMP + ATP = UDP + ADP [RHEA:24400]

Sub-pathway: CTP from UDP
Step 2 of 2: CTP synthase (glutamine hydrolyzing) (EC 6.3.4.2). Genes: pyrG (BAUR9175_00305, A0A2A3ZLK8), pyrG (FO013_17420, A0A556C8M7)
  UTP + L-glutamine + ATP + H2O = CTP + L-glutamate + ADP + phosphate + 2 H(+) [RHEA:26426]
  UTP + NH4(+) + ATP = CTP + ADP + phosphate + 2 H(+) [RHEA:16597]
  L-glutamine + H2O = L-glutamate + NH4(+) [RHEA:15889]

Pathway: CTP biosynthesis via de novo pathway (pyrimidine metabolism) in Brevibacterium aurantiacum.
